Carbohydrate-active enzymes of one genome, by CAZy family (locus or protein name [GenBank protein]).
Glycoside Hydrolases (GH) in 51 proteins; GlycosylTransferases (GT) in 48 proteins; Carbohydrate Esterases (CE) in 5 proteins; Carbohydrate-Binding Modules (CBM) in 8 proteins

GH1
  HUZ40_11460 [ULI59890.1]
  HUZ40_05135 (AscB) [ULI58741.1]
  HUZ40_23270 (BglB) [ULI62051.1]
  HUZ40_04135 (BglA) [ULI58561.1]
GH2
  HUZ40_10880 (UidA) [ULI59787.1]
  HUZ40_03165 (EbgA) [ULI58378.1]
  HUZ40_17765 (LacZ) [ULI61051.1]
GH3
  HUZ40_08205 (BglX) [ULI59312.1]
  HUZ40_13725 (NagZ) [ULI60300.1]
GH4
  HUZ40_10270 (CelF) [ULI59676.1]
  HUZ40_00105 (fragment) [ULI57804.1]
  HUZ40_20975 (MelA) [ULI61643.1]
GH8
  HUZ40_00950 (BcsZ) [ULI57962.1]
GH13
  HUZ40_09320 (AmyA) [ULI59498.1]
  HUZ40_00705 (MalS) [ULI57917.1]
  HUZ40_12755 (YcjM) [ULI60123.1]
  HUZ40_20370 (TreC) [ULI61530.1]
GH23
  HUZ40_19605 (SltY) [ULI61388.1]
  HUZ40_13385 (EmtA) [ULI60236.1]
  HUZ40_03775 (MltC) [ULI62093.1]
  HUZ40_05980 (MltF) [ULI58889.1]
GH23+CBM50+CBM50
  HUZ40_18515 (MltD) [ULI61188.1]
GH24
  HUZ40_12425 [ULI60063.1]
  HUZ40_16665 (RrrD) [ULI60846.1]
  HUZ40_05565 [ULI58816.1]
  HUZ40_11220 [ULI59847.1]
  HUZ40_21450 (RrrD) [ULI61734.1]
GH25
  HUZ40_08355 [ULI59340.1]
GH31
  HUZ40_00250 (YicI) [ULI57830.1]
  HUZ40_22465 (YihQ) [ULI61910.1]
GH32
  HUZ40_06925 [ULI59065.1]
GH37
  HUZ40_13365 (TreA) [ULI60232.1]
  HUZ40_01010 (TreF) [ULI57974.1]
GH38
  HUZ40_15665 (MngB) [ULI60663.1]
GH63
  HUZ40_03145 (YgjK) [ULI58374.1]
GH65
  HUZ40_12720 (YcjT) [ULI60116.1]
GH73
  HUZ40_13850 (FlgJ) [ULI60325.1]
GH77
  HUZ40_01540 (MalQ) [ULI58074.1]
GH102
  HUZ40_04620 (MltA) [ULI58643.1]
GH103
  HUZ40_05210 (MltB) [ULI58755.1]
GH186
  HUZ40_14010 (MdoG) [ULI62187.1]
  HUZ40_12045 (OpgD) [ULI59992.1]
GHnc
  HUZ40_24550 [ULI62457.1]
  HUZ40_04415 [ULI58607.1]
  HUZ40_00710 [ULI57918.1]
  HUZ40_23910 [ULI62339.1]
  HUZ40_13775 (YceG) [ULI60310.1]
GT1
  HUZ40_23465 (IroB) [ULI62267.1]
GT2
  HUZ40_07645 (ArnC) [ULI59205.1]
  HUZ40_00940 (BcsA) [ULI57960.1]
  HUZ40_17685 [ULI61037.1]
  HUZ40_14005 (MdoH) [ULI60355.1]
  HUZ40_08585 (WcaE) [ULI59382.1]
  HUZ40_08565 (WcaA) [ULI59378.1]
  HUZ40_14125 (PgaC) [ULI60376.1]
  HUZ40_00450 (WaaH) [ULI57869.1]
  HUZ40_08675 [ULI59399.1]
  HUZ40_00415 [ULI57862.1]
GT2+GT25
  HUZ40_18285 [ULI61149.1]
GT4
  HUZ40_08760 [ULI59411.1]
  HUZ40_08610 (WcaI) [ULI59386.1]
  HUZ40_00385 [ULI57856.1]
  HUZ40_08655 [ULI59395.1]
  HUZ40_08670 [ULI59398.1]
  HUZ40_08640 (WcaL) [ULI59392.1]
  HUZ40_08575 (WcaC) [ULI59380.1]
  HUZ40_08765 [ULI59412.1]
GT4+GT4
  HUZ40_08755 (WbdA) [ULI59410.1]
GT5
  HUZ40_01465 (GlgA) [ULI58059.1]
GT8
  HUZ40_00395 (WaaO) [ULI57858.1]
  HUZ40_00400 [ULI57859.1]
  HUZ40_00410 [ULI57861.1]
GT9
  HUZ40_00430 (RfaF) [ULI57865.1]
  HUZ40_00425 (RfaC) [ULI57864.1]
  HUZ40_00380 (RfaQ) [ULI57855.1]
GT19
  HUZ40_18665 (LpxB) [ULI61211.1]
GT20
  HUZ40_09480 (OtsA) [ULI59526.1]
GT26
  HUZ40_22890 (RffM) [ULI61983.1]
GT28
  HUZ40_19110 (MurG) [ULI61298.1]
GT30
  HUZ40_00375 (WaaA) [ULI57854.1]
GT35
  HUZ40_01535 (MalP) [ULI58073.1]
  HUZ40_01470 (GlgP) [ULI58060.1]
GT51
  HUZ40_18825 (MrcB) [ULI61241.1]
  HUZ40_01650 (MrcA) [ULI58095.1]
  HUZ40_02485 (MtgA) [ULI58250.1]
  HUZ40_06175 (PbpC) [ULI58928.1]
GT56
  HUZ40_22900 (RffT) [ULI61985.1]
GT83
  HUZ40_07630 (ArnT) [ULI59202.1]
GT119
  HUZ40_16130 (MrdB) [ULI60744.1]
  HUZ40_19115 (FtsW) [ULI61299.1]
GT120
  HUZ40_22895 (WzyE) [ULI61984.1]
GT121
  HUZ40_00420 [ULI57863.1]
GT133
  HUZ40_08660 (WzY) [ULI59396.1]
GTnc
  HUZ40_16490 (NrfB) [ULI60814.1]
CE4+GH153
  HUZ40_14120 (PgaB) [ULI60375.1]
CE8
  HUZ40_15455 [ULI60631.1]
CE9
  HUZ40_15935 (NagA) [ULI60713.1]
  HUZ40_02855 (NagA) [ULI58320.1]
CE11
  HUZ40_19080 (LpxC) [ULI61292.1]
CBM34+GH13
  HUZ40_17500 (MalZ) [ULI61003.1]
CBM48+GH13
  HUZ40_01450 (GlgB) [ULI58056.1]
  HUZ40_01455 (GlgX) [ULI58057.1]
CBM50
  HUZ40_04320 [ULI58597.1]
  HUZ40_04980 (NlpD) [ULI58711.1]
  HUZ40_05385 (KbP) [ULI58785.1]
  HUZ40_09675 (MepM) [ULI59563.1]

Together, these records describe Shigella flexneri STEFF_10.